L-methionine biosynthesis via salvage pathway in Apostichopus japonicus

Class: Amino-acid biosynthesis. Proteins placed by automatic annotation (unreviewed entries).

Sub-pathway: L-methionine from S-methyl-5-thio-alpha-D-ribose 1-phosphate
Step 1 of 6: S-methyl-5-thioribose-1-phosphate isomerase (EC 5.3.1.23). Genes: BSL78_21196 (A0A2G8K1S4)
  5-(methylsulfanyl)-alpha-D-ribose 1-phosphate = 5-(methylsulfanyl)-D-ribulose 1-phosphate [RHEA:19989]
Step 2 of 6: methylthioribulose 1-phosphate dehydratase (EC 4.2.1.109). Genes: BSL78_08083 (A0A2G8L4A2)
  5-(methylsulfanyl)-D-ribulose 1-phosphate = 5-methylsulfanyl-2,3-dioxopentyl phosphate + H2O [RHEA:15549]
